Heme O biosynthesis in Actinoplanes utahensis

Class: Porphyrin-containing compound metabolism. Proteins placed by automatic annotation (unreviewed entries).

Sub-pathway: heme O from protoheme
Step 1 of 1: heme o synthase (EC 2.5.1.141). Genes: ctaB (MB27_00170, A0A0A6UXE4)
  heme b + (2E,6E)-farnesyl diphosphate + H2O = Fe(II)-heme o + diphosphate [RHEA:28070]
